# Protein translocation > endoplasmic reticulum > co-translational insertion system > accessory component Sec63

Organism: Fragaria vesca
Source: MapMan bin assignment (PLAZA 5.0)

Genes assigned to this bin (1):
- FvH4_7g30440

Identifier: 23.3.1.5
Parent bin: Protein translocation > endoplasmic reticulum > co-translational insertion system
